A KEGG organism pathway
Organism: Carica papaya (papaya) (Eukaryotes > Plants > Eudicots > Papaya family)
Derived from the reference map by orthology, which does not show that the pathway is active here.

Reaction sequence 1 (genes listed for only part of it):
1. D-Galactose <=> alpha-D-Galactose (R10619, EC 5.1.3.3). Catalysed by aldose 1-epimerase: 110820265, 110820294, 110823266, 110824342.
2. alpha-D-Galactose => alpha-D-Galactose 1-phosphate. Reaction R01092. No gene is listed for this step.
3. alpha-D-Galactose 1-phosphate + UDP-glucose <=> UDP-alpha-D-galactose + D-Glucose 1-phosphate. UDP-glucose + alpha-D-Galactose 1-phosphate <=> D-Glucose 1-phosphate + UDP-alpha-D-galactose (R00955, EC 2.7.7.12). Catalysed by UDPglucose--hexose-1-phosphate uridylyltransferase: 110814971.
4. UDP-alpha-D-galactose <=> UDP-glucose. UDP-glucose <=> UDP-alpha-D-galactose (R00291, EC 5.1.3.2). Catalysed by UDP-glucose 4-epimerase: 110812375, 110812793.

Further reactions:
* D-Tagatose 6-phosphate <=> D-Tagatose 1,6-bisphosphate. D-Tagatose 6-phosphate + ATP <=> D-Tagatose 1,6-bisphosphate + ADP (R03236, EC 2.7.1.11). Catalysed by 6-phosphofructokinase 1: 110812435, PFK5 (110814451), PFK2 (110817844), PFK4 (110820384), PFK6 (110822059).
* D-Tagatose 6-phosphate <=> D-Tagatose 1,6-bisphosphate. CTP + D-Tagatose 6-phosphate <=> CDP + D-Tagatose 1,6-bisphosphate (R03237, EC 2.7.1.11). Catalysed by 6-phosphofructokinase 1: 110812435, PFK5, PFK2, PFK4, PFK6.
* D-Tagatose 6-phosphate <=> D-Tagatose 1,6-bisphosphate. UTP + D-Tagatose 6-phosphate <=> UDP + D-Tagatose 1,6-bisphosphate (R03238, EC 2.7.1.11). Catalysed by 6-phosphofructokinase 1: 110812435, PFK5, PFK2, PFK4, PFK6.
* D-Tagatose 6-phosphate <=> D-Tagatose 1,6-bisphosphate. ITP + D-Tagatose 6-phosphate <=> IDP + D-Tagatose 1,6-bisphosphate (R03239, EC 2.7.1.11). Catalysed by 6-phosphofructokinase 1: 110812435, PFK5, PFK2, PFK4, PFK6.
* alpha-D-Galactose 1-phosphate <=> UDP-alpha-D-galactose. UTP + alpha-D-Galactose 1-phosphate <=> Diphosphate + UDP-alpha-D-galactose (R00502, EC 2.7.7.64). Catalysed by UDP-sugar pyrophosphorylase: USP (110813513).
* Lactose => alpha-D-Glucose + D-Galactose. Lactose + H2O <=> alpha-D-Glucose + D-Galactose (R01678, EC 3.2.1.23). Catalysed by beta-galactosidase: 110820693.
* alpha-D-Glucose <=> alpha-D-Glucose 6-phosphate. ATP + alpha-D-Glucose <=> ADP + alpha-D-Glucose 6-phosphate (R01786, EC 2.7.1.1). Catalysed by hexokinase: HKL3 (110809057), HKL1 (110811911), HXK1 (110812411), HXK3 (110818257), 110818450.
* Galactan => D-Galactose. Galactan + H2O <=> D-Galactose + Galactan (R01105, EC 3.2.1.23). Catalysed by beta-galactosidase: 110820693.
* UDP-alpha-D-galactose => alpha-D-Galactosyl-(1->3)-1D-myo-inositol. UDP-alpha-D-galactose + myo-Inositol <=> UDP + alpha-D-Galactosyl-(1->3)-1D-myo-inositol (R01192, EC 2.4.1.123). Catalysed by inositol 3-alpha-galactosyltransferase: 110808334, 110808371, 110813131, 110815437.
* alpha-D-Galactosyl-(1->3)-1D-myo-inositol <=> D-Galactose + myo-Inositol. alpha-D-Galactosyl-(1->3)-1D-myo-inositol + H2O <=> myo-Inositol + D-Galactose (R01194, EC 3.2.1.22). Catalysed by alpha-galactosidase: 110817097, 110817942, 110819226.
* Sucrose + alpha-D-Galactosyl-(1->3)-1D-myo-inositol => Raffinose. alpha-D-Galactosyl-(1->3)-1D-myo-inositol + Sucrose <=> myo-Inositol + Raffinose (R02411, EC 2.4.1.82). Catalysed by raffinose synthase: 110810254, SIP2 (110811248), 110813618, DIN10 (110815606).
* Raffinose => Sucrose. Raffinose + H2O <=> D-Galactose + Sucrose (R01103, EC 3.2.1.22). Catalysed by alpha-galactosidase: 110817097, 110817942, 110819226.
* Sucrose => D-Glucose + D-Fructose. Sucrose + H2O <=> D-Fructose + D-Glucose (R00801, EC 3.2.1.26). Catalysed by beta-fructofuranosidase: 110810577, 110817476, 110817538, ATBFRUCT1 (110818354), 110823556; beta-fructofuranosidase: 110813272, A/N-INVB (110816550), 110819126, A/N-INVC (110821353).
* Raffinose => Melibiose. Raffinose + H2O <=> Melibiose + D-Fructose (R02410, EC 3.2.1.26). Catalysed by beta-fructofuranosidase: 110810577, 110817476, 110817538, ATBFRUCT1, 110823556; beta-fructofuranosidase: 110813272, A/N-INVB, 110819126, A/N-INVC.
* Melibiose => D-Galactose + D-Glucose. Melibiose + H2O <=> D-Galactose + D-Glucose (R01101, EC 3.2.1.22). Catalysed by alpha-galactosidase: 110817097, 110817942, 110819226.
* Raffinose => Stachyose. alpha-D-Galactosyl-(1->3)-1D-myo-inositol + Raffinose <=> myo-Inositol + Stachyose (R03418, EC 2.4.1.67). Catalysed by stachyose synthetase: STS (110819604).
* Stachyose => D-Galactose + Raffinose. Stachyose + H2O <=> Raffinose + D-Galactose (R03634, EC 3.2.1.22). Catalysed by alpha-galactosidase: 110817097, 110817942, 110819226.
* Stachyose => D-Gal alpha 1->6D-Gal alpha 1->6D-Glucose. Stachyose + H2O <=> D-Gal alpha 1->6D-Gal alpha 1->6D-Glucose + D-Fructose (R03635, EC 3.2.1.26). Catalysed by beta-fructofuranosidase: 110810577, 110817476, 110817538, ATBFRUCT1, 110823556; beta-fructofuranosidase: 110813272, A/N-INVB, 110819126, A/N-INVC.
* D-Gal alpha 1->6D-Gal alpha 1->6D-Glucose => Melibiose + D-Galactose. D-Gal alpha 1->6D-Gal alpha 1->6D-Glucose + H2O <=> D-Galactose + Melibiose (R05549, EC 3.2.1.22). Catalysed by alpha-galactosidase: 110817097, 110817942, 110819226.
* D-Glucose 1-phosphate <=> UDP-glucose. UTP + D-Glucose 1-phosphate <=> Diphosphate + UDP-glucose (R00289, EC 2.7.7.64, 2.7.7.9). Catalysed by UTP--glucose-1-phosphate uridylyltransferase: 110807265; UDP-sugar pyrophosphorylase: USP.
* D-Glucose 1-phosphate <=> alpha-D-Glucose 6-phosphate (R00959, EC 5.4.2.2). Catalysed by phosphoglucomutase: PGM (110822990), PGM3 (110823610).
* 3-beta-D-Galactosyl-sn-glycerol <=> Glycerol + D-Galactose. 3-beta-D-Galactosyl-sn-glycerol + H2O <=> D-Galactose + Glycerol (R01104, EC 3.2.1.22). Catalysed by alpha-galactosidase: 110817097, 110817942, 110819226.
* Epimelibiose <=> D-Mannose + D-Galactose. Epimelibiose + H2O <=> D-Mannose + D-Galactose (R01329, EC 3.2.1.22). Catalysed by alpha-galactosidase: 110817097, 110817942, 110819226.
* Melibiitol <=> D-Sorbitol + D-Galactose. Melibiitol + H2O <=> D-Sorbitol + D-Galactose (R02926, EC 3.2.1.22). Catalysed by alpha-galactosidase: 110817097, 110817942, 110819226.

Name of this pathway: Galactose metabolism - Carica papaya (papaya)
KEGG pathway cpap00052
Class: Metabolism > Carbohydrate metabolism
